Organism: Digitaria exilis
Source: MapMan bin assignment (PLAZA 5.0)

Genes assigned to this bin (8):
Dexi6A01G0006200, Dexi9A01G0038770, Dexi9B01G0037730, Dexi1A01G0016840, Dexi6B01G0005660, Dexi9B01G0037720, Dexi6A01G0006210, Dexi1B01G0015800

MapMan bin: Multi-process regulation > phosphatidylinositol and inositol phosphate system > degradation > SAC phosphoinositide phosphatase activities > SAC-group-II  phosphoinositide 3-/4-phosphatase
Identifier: 27.5.2.7.2
Parent bin: Multi-process regulation > phosphatidylinositol and inositol phosphate system > degradation > SAC phosphoinositide phosphatase activities
